Chondroitin sulfate biosynthesis in Trogon melanurus

Class: Glycan metabolism. Proteins placed by automatic annotation (unreviewed entries).

Member: protein xylosyltransferase (EC 2.4.2.26). Genes: Xylt2 (TROMEL_R01626, A0A7L0DVG7), Xylt1 (TROMEL_R13127, A0A7L0EFV0)
  L-seryl-[protein] + UDP-alpha-D-xylose = 3-O-(beta-D-xylosyl)-L-seryl-[protein] + UDP + H(+) [RHEA:50192]
